A KEGG organism pathway
Organism: Phytobacter sp. MRY16-398 (Prokaryotes > Bacteria > Enterobacteria > Phytobacter)
The steps and any description are KEGG's general ones. This genome's genes are matched to them by orthology.

Genes
- secY (MRY16398_04850): protein translocase subunit SecY [K03076]
- secE (MRY16398_53860): protein translocase subunit SecE [K03073]
- secG (MRY16398_05980): preprotein translocase subunit SecG [K03075]
- secD (MRY16398_44380): protein translocase subunit SecD [K03072]
- secF (MRY16398_44370): protein-export membrane protein SecF [K03074]
- yajC (MRY16398_44390): preprotein translocase subunit YajC [K03210]
- yidC (MRY16398_56550): membrane protein insertase YidC [K03217]
- secA (MRY16398_47200): protein translocase subunit SecA [K03070; EC 7.4.2.8]
- secB (MRY16398_01410): protein-export protein SecB [K03071]
- secM (MRY16398_47210): secretion monitor [K13301]
- ffh (MRY16398_12160): signal recognition particle protein [K03106; EC 3.6.5.4]
- ftsY (MRY16398_03380): signal recognition particle receptor FtsY [K03110]
- arsA (MRY16398_p10130): arsenical pump-driving ATPase [K01551; EC 7.3.2.7, 7.3.-.-]
- arsA (MRY16398_p20170): arsenical pump-driving ATPase [K01551; EC 7.3.2.7, 7.3.-.-]
- arsA (MRY16398_51130): arsenical pump-driving ATPase [K01551; EC 7.3.2.7, 7.3.-.-]
- tatA (MRY16398_54050): sec-independent protein translocase protein TatA [K03116]
- tatB (MRY16398_54040): sec-independent protein translocase protein TatB [K03117]
- tatC (MRY16398_54030): sec-independent protein translocase protein TatC [K03118]
- tatE (MRY16398_40990): putative Sec-independent protein translocase protein TatE [K03425]
- MRY16398_13280: signal peptidase I [K03100; EC 3.4.21.89]
- lspA (MRY16398_47980): lipoprotein signal peptidase [K03101; EC 3.4.23.36]
- MRY16398_p10820: hypothetical protein [K03101; EC 3.4.23.36]

This pathway is Protein export - Phytobacter sp. MRY16-398.
KEGG pathway mety03060
Class: Genetic Information Processing > Folding, sorting and degradation
